Organism: Yamadazyma tenuis ATCC 10573. Proteins placed by automatic annotation (unreviewed entries).

Sub-pathway: phosphatidylethanolamine from CDP-diacylglycerol
Step 1 of 2: CDP-diacylglycerol--serine O-phosphatidyltransferase (EC 2.7.8.8). Genes: CANTEDRAFT_112279 (G3AWK6)
  a CDP-1,2-diacyl-sn-glycerol + L-serine = a 1,2-diacyl-sn-glycero-3-phospho-L-serine + CMP + H(+) [RHEA:16913]
Step 2 of 2: phosphatidylserine decarboxylase (EC 4.1.1.65). Genes: PSD2 (CANTEDRAFT_117432, G3AWA7), PSD1 (CANTEDRAFT_97958, G3B4B9)
  a 1,2-diacyl-sn-glycero-3-phospho-L-serine + H(+) = a 1,2-diacyl-sn-glycero-3-phosphoethanolamine + CO2 [RHEA:20828]

Not placed at a step:
Other members. Genes: CANTEDRAFT_116709 (G3BF63)

Pathway: phosphatidylethanolamine biosynthesis (phospholipid metabolism) in Yamadazyma tenuis ATCC 10573.
